Protein lipoylation via exogenous pathway in Piedraia hortae CBS 480.64

Class: Protein modification. Proteins placed by automatic annotation (unreviewed entries).

Other members. Genes: K470DRAFT_239930 (A0A6A7C9U5)
